# Chromatin organisation > DNA methylation > RNA-independent DNA methylation > BRAT1-BRP1 anti-silencing regulator complex > component BRAT1

Organism: Calamus simplicifolius
Source: MapMan bin assignment (PLAZA 5.0)

Genes assigned to this bin (1):
- CALSI_Maker00005038

Identifier: 12.5.2.6.1
Parent bin: Chromatin organisation > DNA methylation > RNA-independent DNA methylation > BRAT1-BRP1 anti-silencing regulator complex
